MapMan bin: Coenzyme metabolism > tetrahydrofolate metabolism > p-aminobenzoate biosynthesis > aminodeoxychorismate synthase
Species: Lupinus albus
Database: MapMan bin assignment (PLAZA 5.0)
Identifier: 7.5.1.1
Parent bin: Coenzyme metabolism > tetrahydrofolate metabolism > p-aminobenzoate biosynthesis

Genes assigned to this bin (1):
- Lalb_Chr02g0142131
